Organism: Prunus persica

Inferred computationally, by protein orthology, from the curated rice pathway; names of forms and residue numbers follow that pathway's proteins.

Steps (the source gives no order; links and order are inferred where one step's product is used by another):

1. GID1 binds GA4
Reaction: GA4 [cytosol] + Homologues of GID1 (LOC_Os05g33730) [cytosol] => GA-GID1 complex [nucleoplasm]
Where:
  GA4 = gibberellin A4
  Homologues of GID1 (LOC_Os05g33730) = any of LOC18767669, LOC18774924
  GA-GID1 complex = complex of GA4, Homologues of GID1 (LOC_Os05g33730)
Leads to: step 3, step 2

2. Transport of GA-GID1 complex to nucleus
Reaction: GA-GID1 complex => GA-GID1 complex
Compartment: nucleoplasm
Leads to: step 3

3. GA-GID1 complex binds SLR1/DELLA like
Reaction: GA-GID1 complex + LOC18790195 => GID1-GA-DELLA complex
Compartment: nucleoplasm
Where:
  GID1-GA-DELLA complex = complex of GA-GID1 complex, LOC18790195

4. GID1-GA-DELLA/SLR1/GID2 polyubiquitination and degradation
Reaction: GID1-GA-DELLA/SLR1/ GID2 [nucleoplasm] => polyubquitination and proteosomal degradation of DELLA/SLR1
Where:
  GID1-GA-DELLA/SLR1/ GID2 = complex of GID1-GA-DELLA complex, Ghost homologue of GID 2 (LOC_Os02g36974)

5. IDD-like-regulated transcription
Reaction: IDD like => IDD induced transcription
Compartment: nucleoplasm
Positive regulators: LOC18790195
Where:
  IDD like = any of LOC18783196, LOC18791525, Homologues of IDD like (LOC_Os04g47860), Homologues of IDD like (LOC_Os08g36390)
  Homologues of IDD like (LOC_Os04g47860) = any of LOC18793333, LOC18788533
  Homologues of IDD like (LOC_Os08g36390) = any of LOC18776595, LOC18792692

6. PIF-like-regulated transcription
Reaction: LOC18782264 => PIF regulated transcription
Compartment: nucleoplasm

7. BZR/BES-regulated transcription
Reaction: BZR/BES => BZR regulated transcription
Compartment: nucleoplasm
Inhibited by: LOC18790195
Where:
  BZR/BES = any of Homologues of BES like (LOC_Os07g39220), LOC18778860
  Homologues of BES like (LOC_Os07g39220) = any of LOC18791913, LOC18771365

Participating genes (13): LOC18767669, LOC18771365, LOC18774924, LOC18776595, LOC18778860, LOC18782264, LOC18783196, LOC18788533, LOC18790195, LOC18791525, LOC18791913, LOC18792692, LOC18793333

Name of the pathway: Gibberellin signaling
Plant Reactome R-PPE-5679411; GO: gibberellin mediated signaling pathway (GO:0010476)

Parent pathway: Hormone signaling, transport, and metabolism